A KEGG organism pathway
Organism: Dickeya ananatis (Prokaryotes > Bacteria > Enterobacteria > Dickeya)
Projected from a reference pathway through KEGG orthologs, so not all of it need apply to this organism.
Only part of this genome's gene assignments is listed here.

Reactions
  D-Glucose 1-phosphate => dTDP-glucose. dTTP + D-Glucose 1-phosphate <=> Diphosphate + dTDP-glucose (R02328, EC 2.7.7.24). Catalysed by glucose-1-phosphate thymidylyltransferase: rfbA (V6C41_11545), rfbA (V6C41_14500).
  dTDP-glucose => dTDP-4-oxo-6-deoxy-D-glucose. dTDP-glucose <=> dTDP-4-oxo-6-deoxy-D-glucose + H2O (R06513, EC 4.2.1.46). Catalysed by dTDP-glucose 4,6-dehydratase: rfbB (V6C41_11540), rffG (V6C41_14495).

Name of this pathway: Acarbose and validamycin biosynthesis - Dickeya ananatis
KEGG pathway dad00525
Class: Metabolism > Biosynthesis of other secondary metabolites
